L-phenylalanine biosynthesis in Halobacillus mangrovi

Class: Amino-acid biosynthesis. Proteins placed by automatic annotation (unreviewed entries).

Sub-pathway: phenylpyruvate from prephenate
Step 1 of 1: prephenate dehydratase (EC 4.2.1.51). Genes: pheA (HM131_08830, A0A1W5ZUI5)
  prephenate + H(+) = 3-phenylpyruvate + CO2 + H2O [RHEA:21648]
